Gut microbiome atlas model msp_0640: Pentose phosphate pathway
Organism: unclassified Oscillibacter (metagenomic species pangenome msp_0640)
14 reactions.
The model file names no subsystems; reactions are grouped by the subsystem or pathway that their identifiers have in BiGG, VMH, KEGG or MetaCyc, so a group may be only a fragment of its pathway.

1. ATP:D-ribose 5-phosphotransferase (rxn00772), EC 2.7.1.15
   ATP + D-Ribose → ADP + ribose-5-phosphate  (cytosol)

2. ATP:D-ribose-5-phosphate pyrophosphotransferase (rxn00770), EC 2.7.6.1
   ATP + ribose-5-phosphate → AMP + PRPP  (cytosol)

3. D-Ribose-5-phosphate ketol-isomerase (rxn00777), EC 5.3.1.6
   ribose-5-phosphate ⇌ D-Ribulose5-phosphate  (cytosol)

4. 6-Phospho-D-gluconate:NADP+ 2-oxidoreductase (decarboxylating) (rxn01115), EC 1.1.1.44
   NADP + 6-Phospho-D-gluconate ⇌ NADPH + CO2 + D-Ribulose5-phosphate  (cytosol)

5. D-Ribulose-5-phosphate 3-epimerase (rxn01116), EC 5.1.3.1
   D-Ribulose5-phosphate ⇌ D-Xylulose5-phosphate  (cytosol)

6. D-Xylulose 5-phosphate D-glyceraldehyde-3-phosphate-lyase (rxn01187), EC 4.1.2.9
   Phosphate + H+ + D-Xylulose5-phosphate → H2O + Glyceraldehyde3-phosphate + Acetylphosphate  (cytosol)

7. 2-Deoxy-D-ribose-5-phosphate acetaldehyde-lyase (rxn00784), EC 4.1.2.4
   deoxyribose-5-phosphate ⇌ Acetaldehyde + Glyceraldehyde3-phosphate  (cytosol)

8. Sedoheptulose-7-phosphate:D-glyceraldehyde-3-phosphate (rxn01200), EC 2.2.1.1
   Glyceraldehyde3-phosphate + Sedoheptulose7-phosphate → ribose-5-phosphate + D-Xylulose5-phosphate  (cytosol)

9. D-Ribose 1,5-phosphomutase (rxn00778), EC 5.4.2.2, 5.4.2.7
   Ribose 1-phosphate ⇌ ribose-5-phosphate  (cytosol)

10. beta-D-Glucose:NAD+ 1-oxoreductase (rxn01108), EC 1.1.1.47
   NAD + beta-D-Glucose ⇌ NADH + H+ + Gluconolactone  (cytosol)

11. beta-D-Glucose:NADP+ 1-oxoreductase (rxn01109), EC 1.1.1.47
   NADP + beta-D-Glucose ⇌ NADPH + H+ + Gluconolactone  (cytosol)

12. ATP:2-dehydro-3-deoxy-D-gluconate 6-phosphotransferase (rxn01123), EC 2.7.1.45
   ATP + 2-keto-3-deoxygluconate → ADP + 2-Keto-3-deoxy-6-phosphogluconate  (cytosol)

13. Deoxyribokinase (rxn01987), EC 2.7.1.15
   ADP + deoxyribose-5-phosphate ⇌ ATP + Thyminose  (cytosol)

14. glycerate kinase (rxn08647), EC 2.7.1.31
   ATP + Glycerate → ADP + 2-Phospho-D-glycerate  (cytosol)